Quorum sensing - Candidatus Methylomirabilis oxygeniifera
KEGG pathway mox02024
Organism: Candidatus Methylomirabilis oxygeniifera (Prokaryotes > Bacteria > Bacteria incertae sedis > Methylomirabilis)
Projected from a reference pathway through KEGG orthologs, so not all of it need apply to this organism.
Class: Cellular Processes > Cellular community - prokaryotes

Quorum sensing (QS) is a regulatory system that allows bacteria to share information about cell density and adjust gene expression accordingly. All QS bacteria produce and release chemical signal molecules called autoinducers (AIs) that increase in concentration as a function of cell density. The most commonly studied AIs belong to one of the following three categories: acylated homoserine lactones, also referred to as AI-1, used by Gram-negative bacteria; peptide signals, used by Gram-positive bacteria; and AI-2, used by both Gram-negative and Gram-positive bacteria. QS can be divided into at least 4 steps: production of AIs by the bacterial cell; release of AIs, either actively or passively, into the surrounding environment; recognition of AIs by specific receptors; and leading to changes in gene regulation once they exceed a threshold concentration. The processes controlled by QS include virulence, competence, conjugation, antibiotic production, motility, sporulation, and biofilm formation.

Genes
* kdpE (DAMO_0415): response regulator in two-component regulatory system with KdpD, regulation of potassium translocation (OmpR family) [K07667]
* DAMO_1394: Extracellular ligand-binding receptor precursor [K01999]
* livK (DAMO_1398): high-affinity branched-chain amino acid ABC transporter (substrate-binding protein) [K01999]
* livH (DAMO_1397): high-affinity branched-chain amino acid ABC transporter (permease protein) [K01997]
* ABC tranpsorter (DAMO_1396): putative branched-chain amino acid transport protein [K01995, K01998]
* livF (DAMO_1395): high-affinity branched-chain amino acid ABC transporter (ATP-binding protein) [K01996]
* lcfA (DAMO_2604): Long-chain-fatty-acid--CoA ligase (Long-chain acyl-CoA synthetase) [K01897; EC 6.2.1.3]
* DAMO_1690: putative Transcriptional regulator, Crp/Fnr family [K10914]
* ribD (DAMO_1426): bifunctional: diaminohydroxyphosphoribosylaminopyrimidine deaminase (N-terminal); 5-amino-6-(5-phosphoribosylamino) uracil reductase [K11752; EC 3.5.4.26, 1.1.1.193]
* DAMO_2952: putative Inner membrane protein oxaA [K03217]
* DAMO_1971: DNA/RNA non-specific endonuclease (fragment) [K01318; EC 3.4.21.19]
* secE (DAMO_0526): Preprotein translocase subunit secE [K03073]
* DAMO_0343: putative Protein-export membrane protein, secG-like [K03075]
* secY (DAMO_0559): Preprotein translocase secY subunit [K03076]
* yajC (DAMO_2408): preprotein translocase (YajC) [K03210]
* secA (DAMO_0682): Preprotein translocase secA subunit [K03070; EC 7.4.2.8]
* ftsY (DAMO_1425): Cell division transporter substrate-binding protein FtsY (Signal recognition particle receptor) [K03110]
* ffh (DAMO_3088): 4.5S-RNP protein, GTP-binding export factor, part of signal recognition particle with 4.5 RNA, ffh family (fifty four homolog) [K03106; EC 3.6.5.4]
